Phosphatidylinositol phosphate biosynthesis in Streptomyces qinzhouensis

Class: Phospholipid metabolism. Proteins placed by automatic annotation (unreviewed entries).

Member. Genes: FQU76_04395 (A0A5B8ID25)
  1,2-di-(9Z-octadecenoyl)-sn-glycero-3-cytidine-5'-diphosphate + 1D-myo-inositol 3-phosphate = 1,2-di-(9Z-octadecenoyl)-sn-glycero-3-phospho-(1D-myo-inositol-3-phosphate) + CMP + H(+) [RHEA:61216]
  a CDP-1,2-diacyl-sn-glycerol + 1D-myo-inositol 3-phosphate = a 1,2-diacyl-sn-glycero-3-phospho-(1D-myo-inositol-3-phosphate) + CMP + H(+) [RHEA:60504]
